Nucleotide excision repair - Onychostoma macrolepis
KEGG pathway omc03420
Organism: Onychostoma macrolepis (Eukaryotes > Animals > Fishes > Cypriniformes)
Projected from a reference pathway through KEGG orthologs, so not all of it need apply to this organism.
Class: Genetic Information Processing > Replication and repair

## Genes
cdk7 (131540923): cyclin-dependent kinase 7 [K02202; EC 2.7.11.22, 2.7.11.23]
pole (131540472): LOW QUALITY PROTEIN: DNA polymerase epsilon catalytic subunit A [K02324; EC 2.7.7.7]
pole2 (131523539): DNA polymerase epsilon subunit 2 isoform X1 [K02325; EC 2.7.7.7]
pole3 (131540619): DNA polymerase epsilon subunit 3 [K02326; EC 2.7.7.7]
pold1 (131536397): DNA polymerase delta catalytic subunit [K02327; EC 2.7.7.7]
pold2 (131545817): DNA polymerase delta subunit 2 [K02328]
polr2a (131551379): DNA-directed RNA polymerase II subunit RPB1 [K03006; EC 2.7.7.6]
polr2l (131544427): DNA-directed RNA polymerases I, II, and III subunit RPABC5 [K03007]
polr2j (131541017): DNA-directed RNA polymerase II subunit RPB11 [K03008]
polr2k (131526071): DNA-directed RNA polymerases I, II, and III subunit RPABC4 [K03009]
polr2b (131553358): DNA-directed RNA polymerase II subunit RPB2 [K03010; EC 2.7.7.6]
polr2c (131534392): DNA-directed RNA polymerase II subunit RPB3 [K03011]
polr2d (131525803): DNA-directed RNA polymerase II subunit RPB4 [K03012]
polr2ea (131525368): DNA-directed RNA polymerases I, II, and III subunit RPABC1 [K03013]
polr2eb (131530651): DNA-directed RNA polymerases I, II, and III subunit RPABC1 [K03013]
polr2f (131536382): DNA-directed RNA polymerases I, II, and III subunit RPABC2 [K03014]
polr2g (131553618): DNA-directed RNA polymerase II subunit RPB7 [K03015]
polr2h (131530553): DNA-directed RNA polymerases I, II, and III subunit RPABC3 [K03016]
polr2i (131524720): DNA-directed RNA polymerase II subunit RPB9 [K03017]
gtf2h1 (131534885): transcription initiation factor TFIIH subunit 1 [K03141]
gtf2h2 (131541379): transcription initiation factor TFIIH subunit 2 [K03142]
gtf2h3 (131540557): transcription initiation factor TFIIH subunit 3 [K03143]
gtf2h4 (131525107): transcription initiation factor TFIIH subunit 4 [K03144]
pold3 (131529543): DNA polymerase delta subunit 3 [K03504]
pold4 (131541790): DNA polymerase delta subunit 4 [K03505]
pole4 (131549274): DNA polymerase epsilon subunit 4 [K03506; EC 2.7.7.7]
rbx1 (131537527): E3 ubiquitin-protein ligase RBX1 [K03868; EC 2.3.2.32]
pcna (131548716): proliferating cell nuclear antigen [K04802]
ccnh (131540537): cyclin H [K06634]
rpa1 (131520307): replication protein A 70 kDa DNA-binding subunit [K07466]
ddb2 (131524820): DNA damage-binding protein 2 isoform X1 [K10140]
ercc8 (131546103): DNA excision repair protein ERCC-8 [K10570]
cul4a (131529776): cullin-4A [K10609]
cul4b (131553583): cullin-4B [K10609]
ddb1 (131524199): DNA damage-binding protein 1 isoform X1 [K10610]
rpa2 (131521297): replication protein A 32 kDa subunit isoform X1 [K10739]
rpa3 (131525372): replication protein A 14 kDa subunit [K10740]
lig1 (131530647): DNA ligase 1 isoform X1 [K10747; EC 6.5.1.1, 6.5.1.6, 6.5.1.7]
rfc1 (131548931): replication factor C subunit 1 [K10754]
rfc2 (131529406): replication factor C subunit 2 [K10755]
rfc4 (131549388): replication factor C subunit 4 [K10755]
rfc5 (131540697): replication factor C subunit 5 [K10756]
rfc3 (131548297): replication factor C subunit 3 [K10756]
xpc (131545389): xeroderma pigmentosum group C-complementing protein [K10838]
rad23b (131529093): UV excision repair protein RAD23 homolog B [K10839]
rad23ab (131530468): RAD23 homolog A, nucleotide excision repair protein b [K10839]
rad23aa (131537345): RAD23 homolog A, nucleotide excision repair protein a [K10839]
cetn2 (131553000): uncharacterized protein cetn2 [K10840]
ercc6 (131552149): DNA excision repair protein ERCC-6 [K10841]
mnat1 (131552285): CDK-activating kinase assembly factor MAT1 [K10842]
ercc3 (131542413): DNA excision repair protein ERCC-3 [K10843; EC 5.6.2.4]
ercc2 (131520665): general transcription and DNA repair factor IIH helicase subunit XPD [K10844; EC 5.6.2.3]
gtf2h5 (131526790): TFIIH basal transcription factor complex TTD-A subunit [K10845]
ercc5 (131546301): DNA excision repair protein ERCC-5 [K10846]
xpa (131547237): DNA-repair protein complementing XP-A cells [K10847]
ercc4 (131551010): DNA excision repair protein ERCC-4 [K10848; EC 3.1.-.-]
ercc1 (131546424): DNA excision repair protein ERCC-1 [K10849]
polr2m (131545029): DNA-directed RNA polymerase II subunit GRINL1A [K21987]
uvssa (131553480): UV-stimulated scaffold protein A [K23720]
